One subsystem of AGORA2 Fusobacterium nucleatum subsp vincentii ATCC 49256, a genome-scale metabolic model of Fusobacterium nucleatum subsp vincentii ATCC 49256, version 2.01: 11 reactions and 10 genes.

reaction | equation | compartment | EC | gene rule | PMID
adenylsuccinate lyase | N6-(1,2-Dicarboxyethyl)-AMP <-> AMP + Fumarate | cytosol | 4.3.2.2 | Fusobacterium_nucleatum_subsp_vincentii_ATCC_49256.RAST.CDS.1705 | -
adenylosuccinate lyase | (S)-2-[5-Amino-1-(5-phospho-D-ribosyl)imidazole-4-carboxamido]succinate <-> 5-Amino-1-(5-Phospho-D-ribosyl)imidazole-4-carboxamide + Fumarate | cytosol | 4.3.2.2 | Fusobacterium_nucleatum_subsp_vincentii_ATCC_49256.RAST.CDS.1705 | -
Phosphoribosylaminoimidazolecarboxamide Formyltransferase | 10-Formyltetrahydrofolate + 5-Amino-1-(5-Phospho-D-ribosyl)imidazole-4-carboxamide <-> 5-Formamido-1-(5-phospho-D-ribosyl)imidazole-4-carboxamide + 5,6,7,8-Tetrahydrofolate | cytosol | 2.1.2.3 | Fusobacterium_nucleatum_subsp_vincentii_ATCC_49256.RAST.CDS.1272 and Fusobacterium_nucleatum_subsp_vincentii_ATCC_49256.RAST.CDS.1272 | -
IMP Cyclohydrolase | Water + IMP <-> 5-Formamido-1-(5-phospho-D-ribosyl)imidazole-4-carboxamide | cytosol | 2.1.2.3, 3.5.4.10 | Fusobacterium_nucleatum_subsp_vincentii_ATCC_49256.RAST.CDS.1272 and Fusobacterium_nucleatum_subsp_vincentii_ATCC_49256.RAST.CDS.1272 | -
Glutamine Phosphoribosyldiphosphate Amidotransferase | L-glutamine + Water + 5-Phospho-alpha-D-ribose 1-diphosphate -> L-glutamate + Diphosphate + 5-Phospho-beta-D-ribosylamine | cytosol | 2.4.2.14 | Fusobacterium_nucleatum_subsp_vincentii_ATCC_49256.RAST.CDS.1276 | -
phosphoribosylglycinamide synthetase | ATP + Glycine + 5-Phospho-beta-D-ribosylamine -> ADP + N1-(5-Phospho-D-ribosyl)glycinamide + proton + hydrogenphosphate | cytosol | 6.3.4.13 | Fusobacterium_nucleatum_subsp_vincentii_ATCC_49256.RAST.CDS.1271 | -
phosphoribosylglycinamide formyltransferase, irreversible | 10-Formyltetrahydrofolate + N1-(5-Phospho-D-ribosyl)glycinamide -> N2-Formyl-N1-(5-phospho-D-ribosyl)glycinamide + proton + 5,6,7,8-Tetrahydrofolate | cytosol | 2.1.2.2 | Fusobacterium_nucleatum_subsp_vincentii_ATCC_49256.RAST.CDS.1274 | -
Phosphoribosylformylglycinamidine Synthase | ATP + N2-Formyl-N1-(5-phospho-D-ribosyl)glycinamide + L-glutamine + Water -> ADP + 2-(Formamido)-N1-(5-phospho-D-ribosyl)acetamidine + L-glutamate + proton + hydrogenphosphate | cytosol | 6.3.5.3 | (Fusobacterium_nucleatum_subsp_vincentii_ATCC_49256.RAST.CDS.2364 or Fusobacterium_nucleatum_subsp_vincentii_ATCC_49256.RAST.CDS.1279) and unknown gene and (Fusobacterium_nucleatum_subsp_vincentii_ATCC_49256.RAST.CDS.1279 or Fusobacterium_nucleatum_subsp_vincentii_ATCC_49256.RAST.CDS.2364) | -
phosphoribosylaminoimidazole synthase | ATP + 2-(Formamido)-N1-(5-phospho-D-ribosyl)acetamidine -> ADP + 5-amino-1-(5-phospho-D-ribosyl)imidazole + 2 proton + hydrogenphosphate | cytosol | 6.3.3.1 | Fusobacterium_nucleatum_subsp_vincentii_ATCC_49256.RAST.CDS.1275 | -
Phosphoribosylaminoimidazole carboxylase | 5-amino-1-(5-phospho-D-ribosyl)imidazole + ATP + Bicarbonate -> 5-amino-1-(5-phospho-D-ribosyl)imidazole-4-carboxylate + ADP + proton + hydrogenphosphate | cytosol | 4.1.1.21 | unknown gene and Fusobacterium_nucleatum_subsp_vincentii_ATCC_49256.RAST.CDS.1278 | -
phosphoribosylaminoimidazolesuccinocarboxamide synthase | 5-amino-1-(5-phospho-D-ribosyl)imidazole-4-carboxylate + L-aspartate + ATP -> (S)-2-[5-Amino-1-(5-phospho-D-ribosyl)imidazole-4-carboxamido]succinate + ADP + proton + hydrogenphosphate | cytosol | 6.3.2.6 | Fusobacterium_nucleatum_subsp_vincentii_ATCC_49256.RAST.CDS.1277 | -

Subsystem: Purine synthesis